Organism: Rattus norvegicus (translated from human by orthology)
Modification: phosphorylation
Evidence: text mining, prediction, high-throughput screens or automatic expansion of pathway diagrams; not curated as such by hand; the effect may be indirect

Proteins and sites reported downstream:
- Aqp2: Ser269 [REACH; PMID 29186911]
- Ctnnb1: Ser675 [REACH; PMID 23016862]
- Hspb1: Ser86 [Sparser; PMID 26535079]

Upstream protein: Spag11b